# Ascorbate and aldarate metabolism - Lutimonas zeaxanthinifaciens
KEGG pathway luy00053
Organism: Lutimonas zeaxanthinifaciens (Prokaryotes > Bacteria > Bacteroidota > Lutimonas)
Projected from a reference pathway through KEGG orthologs, so not all of it need apply to this organism.
Class: Metabolism > Carbohydrate metabolism

## UDP-GlcA/GalA biosynthesis, UDP-Glc => UDP-GlcA => UDP-GalA (module M00999, complete in this genome)
(1) UDP-glucose => UDP-glucuronate. UDP-glucose + H2O + 2 NAD+ <=> UDP-glucuronate + 2 NADH + 2 H+ (R00286, EC 1.1.1.22). Catalysed by UDPglucose 6-dehydrogenase: QZH61_00750.
(2) UDP-glucuronate <=> UDP-D-galacturonate (R01385, EC 5.1.3.6). Catalysed by UDP-glucuronate 4-epimerase: QZH61_06155.

## Further reactions
- beta-D-Glucuronoside => D-Glucuronate. H2O + beta-D-Glucuronoside <=> D-Glucuronate + Alcohol (R01478, EC 3.2.1.31). Catalysed by beta-glucuronidase: QZH61_05970.
- L-Gulonate <=> L-Gulono-1,4-lactone. L-Gulono-1,4-lactone + H2O <=> L-Gulonate (R02933, EC 3.1.1.17). Catalysed by gluconolactonase: QZH61_01215.
- D-Glucuronolactone <=> D-Glucarate. D-Glucuronolactone + NAD+ + 2 H2O <=> D-Glucarate + NADH + H+ (R02957, EC 1.2.1.3). Catalysed by aldehyde dehydrogenase (NAD+): QZH61_12235, QZH61_12700.
- 2,5-Dioxopentanoate <=> 2-Oxoglutarate. 2,5-Dioxopentanoate + NADP+ + H2O <=> 2-Oxoglutarate + NADPH + H+ (R00264, EC 1.2.1.26, 1.2.1.3). Catalysed by aldehyde dehydrogenase (NAD+): QZH61_12235, QZH61_12700; 2,5-dioxopentanoate dehydrogenase: QZH61_13560.

## Modules complete in this genome
- UDP-GlcA/GalA biosynthesis, UDP-Glc => UDP-GlcA => UDP-GalA (M00999)
